Pyridoxal 5'-phosphate salvage in Trichechus manatus latirostris

Class: Cofactor metabolism. Proteins placed by automatic annotation (unreviewed entries).

Sub-pathway: pyridoxal 5'-phosphate from pyridoxal
Step 1 of 1: pyridoxal kinase (EC 2.7.1.35). Genes: PDXK (A0A2Y9RT85)
  pyridoxal + ATP = pyridoxal 5'-phosphate + ADP + H(+) [RHEA:10224]
  pyridoxamine + ATP = pyridoxamine 5'-phosphate + ADP + H(+) [RHEA:25104]
  pyridoxine + ATP = pyridoxine 5'-phosphate + ADP + H(+) [RHEA:25108]
Step 1 of 1: pyridoxal kinase (EC 2.7.1.35). Genes: PDXK (A0A2Y9E0L3)
  pyridoxal + ATP = pyridoxal 5'-phosphate + ADP + H(+) [RHEA:10224]
  pyridoxine + ATP = pyridoxine 5'-phosphate + ADP + H(+) [RHEA:25108]
  pyridoxamine + ATP = pyridoxamine 5'-phosphate + ADP + H(+) [RHEA:25104]

Sub-pathway: pyridoxal 5'-phosphate from pyridoxine 5'-phosphate
Step 1 of 1: pyridoxal 5'-phosphate synthase (EC 1.4.3.5). Genes: PNPO (A0A2Y9DNP4)
  pyridoxine 5'-phosphate + O2 = pyridoxal 5'-phosphate + H2O2 [RHEA:15149]
  pyridoxamine 5'-phosphate + O2 + H2O = pyridoxal 5'-phosphate + H2O2 + NH4(+) [RHEA:15817]
